# Hypertrophic cardiomyopathy - Saimiri boliviensis boliviensis (Bolivian squirrel monkey)
KEGG pathway sbq05410
Organism: Saimiri boliviensis boliviensis (Bolivian squirrel monkey) (Eukaryotes > Animals > Mammals > Primates)
Derived from the reference map by orthology, which does not show that the pathway is active here.
Class: Human Diseases > Cardiovascular disease

[Interactions and regulation (reference wiring, genes placed by orthology)]
  LAMA2/LAMA1 binds DAG1.
  DAG1 binds DAG1.
  DAG1 binds DMD.
  DMD binds ACTB group (ACTB, ACTG1, 101050060 [ACTB_G1], 104651678 [ACTB_G1]).
  ITGB1 group (ITGB1, ITGB3, ITGB4, ITGB5, ITGB6, ITGB7, ITGB8) binds ACTB group.
  SSPN binds the complex of SGCD + SGCG/SGCZ + SGCB + SGCA/SGCE.
  DTNA binds the complex of SNTB1/SNTB2/101029687 [SNTA] + NOS1 + DMD.
  CAV3 binds NOS1.
  TNNC1 binds TNNI3 and TNNT2.
  TNNT2 binds TNNI3 and TPM1 group (TPM1, TPM2, TPM3, TPM4, 101040194 [TPM3], 101052248 [TPM3], 101052619 [TPM3], 104651778 [TPM4]).
  TNNI3 binds ACTC1.
  ACTC1 binds TPM1 group and MYH7/MYH6.
  MYH7/MYH6 binds MYL3 and MYL2.
  MYBPC3 binds MYH7/MYH6.

[Genes]
  ACE (101052117): angiotensin-converting enzyme isoform X1 [K01283; EC 3.4.15.1]
  TNF (101031357): tumor necrosis factor isoform X2 [K03156]
  CACNA1C (101040048): voltage-dependent L-type calcium channel subunit alpha-1C isoform X1 [K04850]
  CACNA1D (101043152): voltage-dependent L-type calcium channel subunit alpha-1D isoform X1 [K04851]
  CACNA1F (101034685): voltage-dependent L-type calcium channel subunit alpha-1F [K04853]
  CACNA1S (101042219): voltage-dependent L-type calcium channel subunit alpha-1S [K04857]
  CACNA2D1 (101053043): voltage-dependent calcium channel subunit alpha-2/delta-1 [K04858]
  CACNA2D2 (101041145): voltage-dependent calcium channel subunit alpha-2/delta-2 isoform X1 [K04859]
  CACNA2D3 (101040923): voltage-dependent calcium channel subunit alpha-2/delta-3 [K04860]
  CACNA2D4 (101038775): voltage-dependent calcium channel subunit alpha-2/delta-4 [K04861]
  CACNB1 (101048339): voltage-dependent L-type calcium channel subunit beta-1 isoform X2 [K04862]
  CACNB2 (101048438): voltage-dependent L-type calcium channel subunit beta-2 isoform X7 [K04863]
  CACNB3 (101040084): voltage-dependent L-type calcium channel subunit beta-3 isoform X2 [K04864]
  CACNB4 (101031728): voltage-dependent L-type calcium channel subunit beta-4 isoform X1 [K04865]
  CACNG1 (101039173): voltage-dependent calcium channel gamma-1 subunit [K04866]
  CACNG2 (101035489): voltage-dependent calcium channel gamma-2 subunit [K04867]
  CACNG3 (101040136): voltage-dependent calcium channel gamma-3 subunit [K04868]
  CACNG4 (101046332): voltage-dependent calcium channel gamma-4 subunit [K04869]
  CACNG5 (101038867): voltage-dependent calcium channel gamma-5 subunit [K04870]
  CACNG6 (101031975): voltage-dependent calcium channel gamma-6 subunit [K04871]
  CACNG7 (101032298): voltage-dependent calcium channel gamma-7 subunit [K04872]
  CACNG8 (101040452): voltage-dependent calcium channel gamma-8 subunit [K04873]
  RYR2 (101044099): ryanodine receptor 2 [K04962]
  IL6 (101034757): interleukin-6 [K05405]
  IGF1 (101036963): insulin-like growth factor I isoform X3 [K05459]
  LAMA2 (101032961): laminin subunit alpha-2 isoform X1 [K05637]
  LAMA1 (101041079): laminin subunit alpha-1 [K05637]
  ACTB (101037287): actin, cytoplasmic 1 [K05692]
  ACTG1 (101049910): actin, cytoplasmic 2 [K05692]
  101050060: actin, cytoplasmic 2-like isoform X1 [K05692]
  104651678: actin, cytoplasmic 1-like [K05692]
  ITGB1 (101040620): integrin beta-1 isoform X1 [K05719]
  SLC8A1 (101042047): sodium/calcium exchanger 1 isoform X1 [K05849]
  SLC8A3 (101046902): sodium/calcium exchanger 3 isoform X1 [K05849]
  ATP2A3 (101036977): LOW QUALITY PROTEIN: sarcoplasmic/endoplasmic reticulum calcium ATPase 3 [K05853; EC 7.2.2.10]
  ATP2A1 (101049289): sarcoplasmic/endoplasmic reticulum calcium ATPase 1 [K05853; EC 7.2.2.10]
  ATP2A2 (101053869): sarcoplasmic/endoplasmic reticulum calcium ATPase 2 [K05853; EC 7.2.2.10]
  TNNC1 (101050687): troponin C, slow skeletal and cardiac muscles [K05865]
  DAG1 (101048670): dystroglycan 1 [K06265]
  ITGA2B (101031876): integrin alpha-IIb [K06476]
  ITGA1 (101041823): integrin alpha-1 [K06480]
  ITGA2 (101041311): integrin alpha-2 [K06481]
  ITGA3 (101050876): integrin alpha-3 [K06482]
  ITGA4 (101048275): integrin alpha-4 [K06483]
  ITGA5 (101043820): integrin alpha-5 [K06484]
  ITGA6 (101045102): integrin alpha-6 isoform X2 [K06485]
  ITGAV (101032614): integrin alpha-V [K06487]
  ITGB3 (101049562): integrin beta-3 isoform X1 [K06493]
  ITGB4 (101037393): integrin beta-4 [K06525]
  ITGA7 (101050387): integrin alpha-7 isoform X1 [K06583]
  ITGA8 (101043234): integrin alpha 8 [K06584]
  ITGA9 (101038034): integrin alpha 9 [K06585]
  ITGA10 (101040453): integrin alpha 10 [K06586]
  ITGA11 (101035789): integrin alpha 11 [K06587]
  ITGB5 (101029859): integrin beta-5 [K06588]
  ITGB6 (101045524): integrin beta-6 isoform X1 [K06589]
  ITGB7 (101028462): integrin beta-7 [K06590]
  ITGB8 (101039828): integrin beta-8 [K06591]
  PRKAA1 (101030830): 5'-AMP-activated protein kinase catalytic subunit alpha-1 isoform X2 [K07198; EC 2.7.11.31]
  PRKAA2 (101033212): 5'-AMP-activated protein kinase catalytic subunit alpha-2 [K07198; EC 2.7.11.31]
  PRKAB1 (101029046): 5'-AMP-activated protein kinase subunit beta-1 [K07199]
  PRKAB2 (101051388): 5'-AMP-activated protein kinase subunit beta-2 [K07199]
  PRKAG3 (101028682): 5'-AMP-activated protein kinase subunit gamma-3 isoform X1 [K07200]
  PRKAG2 (101042380): 5'-AMP-activated protein kinase subunit gamma-2 [K07200]
  PRKAG1 (101044457): 5'-AMP-activated protein kinase subunit gamma-1 [K07200]
  DES (101045765): desmin [K07610]
  TPM3 (101038731): tropomyosin alpha-3 chain isoform X1 [K09290]
  101040194: tropomyosin alpha-3 chain-like isoform X1 [K09290]
  101052248: tropomyosin alpha-3 chain-like isoform X1 [K09290]
  101052619: tropomyosin alpha-3 chain-like isoform X1 [K09290]
  AGT (101040311): angiotensinogen [K09821]
  MYL2 (101050353): myosin regulatory light chain 2, ventricular/cardiac muscle isoform [K10351]
  DMD (101028672): dystrophin isoform X1 [K10366]
  TPM1 (101030800): tropomyosin alpha-1 chain isoform X6 [K10373]
  TPM2 (101051488): tropomyosin beta chain isoform X3 [K10374]
  TPM4 (101051580): tropomyosin alpha-4 chain isoform X1 [K10375]
  104651778: LOW QUALITY PROTEIN: tropomyosin alpha-4 chain-like [K10375]
  TNNI3 (101046410): troponin I, cardiac muscle isoform X1 [K12044]
  TNNT2 (101044562): troponin T, cardiac muscle isoform X3 [K12045]
  ACTC1 (101037742): actin, alpha cardiac muscle 1 [K12314]
  SGCD (101049884): delta-sarcoglycan [K12563]
  SGCG (101052272): gamma-sarcoglycan [K12564]
  SGCA (101051194): alpha-sarcoglycan [K12565]
  SGCB (101034439): beta-sarcoglycan [K12566]
  101030681: LOW QUALITY PROTEIN: titin [K12567; EC 2.7.11.1]
  104650071: titin-like [K12567; EC 2.7.11.1]
  MYBPC3 (101028426): myosin-binding protein C, cardiac-type [K12568]
  EMD (101039466): emerin [K12569]
  LMNA (101052183): lamin [K12641]
  MYL3 (101033364): myosin light chain 3 [K12749]
  CAV3 (101051489): caveolin-3 [K12959]
  NOS1 (101034544): nitric oxide synthase, brain [K13240; EC 1.14.13.39]
  TGFB1 (101047980): transforming growth factor beta-1 isoform X2 [K13375]
  TGFB2 (101044624): transforming growth factor beta-2 isoform X2 [K13376]
  TGFB3 (101048819): transforming growth factor beta-3 isoform X1 [K13377]
  EDN1 (101052988): endothelin-1 isoform X2 [K16366]
  MYH7 (101027633): myosin-7 [K17751]
  MYH6 (101027939): myosin-6 [K17751]
  SSPN (101049044): sarcospan [K22194]
  101029687: alpha-syntrophin [K24063]
  SNTB1 (101044633): beta-syntrophin [K24064]
  SNTB2 (101048811): beta-syntrophin [K24064]
  DTNA (101028148): dystrobrevin alpha [K26998]
  SGCE (101046048): epsilon-sarcoglycan [K27061]
  SGCZ (101038682): zeta-sarcoglycan [K27062]
